# alpha-Linolenic acid metabolism - Sediminicola sp. YIK13
KEGG pathway syi00592
Organism: Sediminicola sp. YIK13 (Prokaryotes > Bacteria > Bacteroidota > Sediminicola)
Genes are placed on KEGG's reference pathway by orthology. The organism may not use every step.
Class: Metabolism > Lipid metabolism

Reactions
- 3-Oxo-OPC8-CoA => OPC6-CoA. OPC6-CoA + Acetyl-CoA <=> CoA + 3-Oxo-OPC8-CoA (R07891, EC 2.3.1.16). Catalysed by acetyl-CoA acyltransferase: SB49_05945.
- 3-Oxo-OPC6-CoA => OPC4-CoA. OPC4-CoA + Acetyl-CoA <=> CoA + 3-Oxo-OPC6-CoA (R07895, EC 2.3.1.16). Catalysed by acetyl-CoA acyltransferase: SB49_05945.
- 3-Oxo-OPC4-CoA => (+)-7-Isojasmonic acid CoA. (+)-7-Isojasmonic acid CoA + Acetyl-CoA <=> CoA + 3-Oxo-OPC4-CoA (R07899, EC 2.3.1.16). Catalysed by acetyl-CoA acyltransferase: SB49_05945.
